One subsystem of Gut microbiome atlas model msp_0962, a genome-scale metabolic model of unclassified Anaerotruncus (metagenomic species pangenome msp_0962): 8 reactions.
The model file names no subsystems; reactions are grouped by the subsystem or pathway that their identifiers have in BiGG, VMH, KEGG or MetaCyc, so a group may be only a fragment of its pathway.

- 2 6-7-Dimethyl-8--1-D-ribityllumazine → Riboflavin + 4--1-D-Ribitylamino-5-aminouracil in the cytosol. 6,7-Dimethyl-8-(1-D-ribityl)lumazine:6,7-dimethyl-8-(1-D-ribityl) (EC 2.5.1.9), no gene assigned.
- ATP + Riboflavin → ADP + FMN in the cytosol. ATP:riboflavin 5'-phosphotransferase (EC 2.7.1.26), no gene assigned.
- AMP + FMN → H2O + FAD in the cytosol. FAD nucleotidohydrolase (EC 3.6.1.9, 3.6.1.18), no gene assigned.
- ATP + FMN → PPi + FAD in the cytosol. ATP:FMN adenylyltransferase (EC 2.7.7.2), no gene assigned.
- H2O + FMN → Phosphate + H+ + Riboflavin in the cytosol. Riboflavin-5-phosphate phosphohydrolase (acid optimum) (EC 3.1.3.2), no gene assigned.
- 3 H2O + GTP → PPi + Formate + H+ + 2,5-Diamino-6-(5'-phosphoribosylamino)-4-pyrimidineone in the cytosol. GTP 7,8-8,9-dihydrolase (pyrophosphate-forming) (EC 3.5.4.25), no gene assigned.
- H2O + 5-Amino-6--5-phosphoribitylaminouracil → Phosphate + H+ + 4--1-D-Ribitylamino-5-aminouracil in the cytosol. pyrimidine phosphatase (EC 3.1.3.-), no gene assigned.
- D-Ribulose5-phosphate → Formate + H+ + 3-4-dihydroxy-2-butanone4-phosphate in the cytosol. 3,4-Dihydroxy-2-butanone 4-phosphate synthase (EC 4.1.99.12), no gene assigned.

Subsystem: Riboflavin metabolism